One subsystem of AGORA2 Cryocola sp 340MFSha3 1, a genome-scale metabolic model of Cryocola sp 340MFSha3 1, version 2.01: 118 reactions and 28 genes (part 2 of 2).

60. 12mttritec2eACP[c][e]:nad[c]P+ oxidoreductase (A-specific), EC 1.3.1.10
   12-methyl-trans-tridec-2-enoyl-ACP + proton + Nicotinamide adenine dinucleotide phosphate - reduced → 12-methyl-tridecanoyl-ACP + Nicotinamide adenine dinucleotide phosphate  (cytosol)
   Genes: H284_RS0100125 or H284_RS0112885

61. 12-methyl-tridecanoyl-ACPmalonyl-[acyl-carrier-protein] C-acyltransferase (decarboxylating), EC 2.3.1.41
   12-methyl-tridecanoyl-ACP + proton + Malonyl-[acyl-carrier protein] → 14-methyl-3-oxo-pentadecanoyl-ACP + acyl carrier protein + Carbon dioxide  (cytosol)
   Genes: H284_RS0100680 and H284_RS0100670

62. 14-methyl-3-oxo-pentadecanoyl-ACPNADP+ oxidoreductase, EC 1.1.1.100
   14-methyl-3-oxo-pentadecanoyl-ACP + proton + Nicotinamide adenine dinucleotide phosphate - reduced ⇌ 14-methyl-3-hydroxy-pentadecanoyl-ACP + Nicotinamide adenine dinucleotide phosphate  (cytosol)
   Genes: H284_RS0104610 or H284_RS0116750 or H284_RS0114390 or H284_RS0116695 or H284_RS0100180 or H284_RS0113555 or H284_RS0115735 or H284_RS0112500 or H284_RS0119670 or H284_RS0112210 or H284_RS20135 or H284_RS0108270 or H284_RS0104390 or H284_RS0111485

63. enoyl-[acyl-carrier-protein] reductase (NADPH) (n-C14:0), EC 1.3.1.10
   proton + Nicotinamide adenine dinucleotide phosphate - reduced + trans-Tetradec-2-enoyl-[acyl-carrier protein] → Myristoyl-ACP (n-C14:0ACP) + Nicotinamide adenine dinucleotide phosphate  (cytosol)
   Genes: H284_RS0100125 or H284_RS0112885

64. 3-oxoacyl-[acyl-carrier-protein] synthase (n-C16:0), EC 2.3.1.41
   proton + Malonyl-[acyl-carrier protein] + Myristoyl-ACP (n-C14:0ACP) → 3-Oxohexadecanoyl-[acyl-carrier protein] + acyl carrier protein + Carbon dioxide  (cytosol)
   Genes: H284_RS0100670 and H284_RS0100680

65. 3-oxoacyl-[acyl-carrier-protein] reductase (n-C16:0), EC 1.1.1.100
   3-Oxohexadecanoyl-[acyl-carrier protein] + proton + Nicotinamide adenine dinucleotide phosphate - reduced ⇌ R-3-hydroxypalmitoyl-[acyl-carrier protein] + Nicotinamide adenine dinucleotide phosphate  (cytosol)
   Genes: H284_RS0100180 or H284_RS0113555 or H284_RS0114390 or H284_RS0116695 or H284_RS0112500 or H284_RS0115735 or H284_RS0104610 or H284_RS0116750 or H284_RS0108270 or H284_RS20135 or H284_RS0111485 or H284_RS0104390 or H284_RS0119670 or H284_RS0112210

66. 14mtpentdec2eACP[c][e]:nad[c]P+ oxidoreductase (A-specific), EC 1.3.1.10
   14-methyl-trans-pentadec-2-enoyl-ACP + proton + Nicotinamide adenine dinucleotide phosphate - reduced → 14-methyl-pentadecanoyl-ACP + Nicotinamide adenine dinucleotide phosphate  (cytosol)
   Genes: H284_RS0100125 or H284_RS0112885

67. enoyl-[acyl-carrier-protein] reductase (NADPH) (n-C16:0), EC 1.3.1.10
   proton + Nicotinamide adenine dinucleotide phosphate - reduced + trans-Hexadec-2-enoyl-[acyl-carrier protein] → Nicotinamide adenine dinucleotide phosphate + Palmitoyl-ACP (n-C16:0ACP)  (cytosol)
   Genes: H284_RS0100125 or H284_RS0112885

68. 3-oxoacyl-[acyl-carrier-protein] synthase (n-C18:0), EC 2.3.1.41
   proton + Malonyl-[acyl-carrier protein] + Palmitoyl-ACP (n-C16:0ACP) → 3-Oxooctadecanoyl-[acyl-carrier protein] + acyl carrier protein + Carbon dioxide  (cytosol)
   Genes: H284_RS0100680 and H284_RS0100670

69. 3-oxoacyl-[acyl-carrier-protein] reductase (n-C18:0), EC 1.1.1.100
   3-Oxooctadecanoyl-[acyl-carrier protein] + proton + Nicotinamide adenine dinucleotide phosphate - reduced ⇌ (R)-3-Hydroxyoctadecanoyl-[acyl-carrier protein] + Nicotinamide adenine dinucleotide phosphate  (cytosol)
   Genes: H284_RS0115735 or H284_RS0112500 or H284_RS0116695 or H284_RS0114390 or H284_RS0100180 or H284_RS0113555 or H284_RS0116750 or H284_RS0104610 or H284_RS0104390 or H284_RS0111485 or H284_RS20135 or H284_RS0108270 or H284_RS0112210 or H284_RS0119670

70. enoyl-[acyl-carrier-protein] reductase (NADPH) (n-C18:0), EC 1.3.1.10
   proton + Nicotinamide adenine dinucleotide phosphate - reduced + trans-octadec-2-enoyl-[acyl-carrier protein] → Nicotinamide adenine dinucleotide phosphate + Octadecanoyl-ACP (n-C18:0ACP)  (cytosol)
   Genes: H284_RS0112885 or H284_RS0100125

71. enoyl-[acyl-carrier-protein] reductase (NADPH) (n-C4:0), EC 1.3.1.10
   But-2-enoyl-[acyl-carrier protein] + proton + Nicotinamide adenine dinucleotide phosphate - reduced → Butyryl-ACP (n-C4:0ACP) + Nicotinamide adenine dinucleotide phosphate  (cytosol)
   Genes: H284_RS0112885 or H284_RS0100125

72. 3-oxoacyl-[acyl-carrier-protein] synthase (n-C6:0), EC 2.3.1.41
   Butyryl-ACP (n-C4:0ACP) + proton + Malonyl-[acyl-carrier protein] → 3-Oxohexanoyl-[acyl-carrier protein] + acyl carrier protein + Carbon dioxide  (cytosol)
   Genes: H284_RS0100680 and H284_RS0100670

73. 3-oxoacyl-[acyl-carrier-protein] reductase (n-C6:0), EC 1.1.1.100
   3-Oxohexanoyl-[acyl-carrier protein] + proton + Nicotinamide adenine dinucleotide phosphate - reduced ⇌ (R)-3-Hydroxyhexanoyl-[acyl-carrier protein] + Nicotinamide adenine dinucleotide phosphate  (cytosol)
   Genes: H284_RS0116750 or H284_RS0104610 or H284_RS0112500 or H284_RS0115735 or H284_RS0100180 or H284_RS0113555 or H284_RS0114390 or H284_RS0116695 or H284_RS0112210 or H284_RS0119670 or H284_RS0111485 or H284_RS0104390 or H284_RS0108270 or H284_RS20135

74. 4mtpent2eACP[c][e]:nad[c]P+ oxidoreductase (A-specific), EC 1.3.1.10
   4-methyl-trans-pent-2-enoyl-ACP + proton + Nicotinamide adenine dinucleotide phosphate - reduced → 4-methyl-pentanoyl-ACP + Nicotinamide adenine dinucleotide phosphate  (cytosol)
   Genes: H284_RS0112885 or H284_RS0100125

75. 4-methyl-pentanoyl-ACPmalonyl-[acyl-carrier-protein] C-acyltransferase (decarboxylating), EC 2.3.1.41
   4-methyl-pentanoyl-ACP + proton + Malonyl-[acyl-carrier protein] → 6-methyl-3-oxo-heptanoyl-ACP + acyl carrier protein + Carbon dioxide  (cytosol)
   Genes: H284_RS0100670 and H284_RS0100680

76. 6-methyl-3-oxo-heptanoyl-ACPNADP+ oxidoreductase, EC 1.1.1.100
   6-methyl-3-oxo-heptanoyl-ACP + proton + Nicotinamide adenine dinucleotide phosphate - reduced ⇌ 6-methyl-3-hydroxy-heptanoyl-ACP + Nicotinamide adenine dinucleotide phosphate  (cytosol)
   Genes: H284_RS0116750 or H284_RS0104610 or H284_RS0112500 or H284_RS0115735 or H284_RS0113555 or H284_RS0100180 or H284_RS0116695 or H284_RS0114390 or H284_RS0112210 or H284_RS0119670 or H284_RS0111485 or H284_RS0104390 or H284_RS0108270 or H284_RS20135

77. enoyl-[acyl-carrier-protein] reductase (NADPH) (n-C6:0), EC 1.3.1.10
   proton + Nicotinamide adenine dinucleotide phosphate - reduced + trans-Hex-2-enoyl-[acyl-carrier protein] → Hexanoyl-ACP (n-C6:0ACP) + Nicotinamide adenine dinucleotide phosphate  (cytosol)
   Genes: H284_RS0100125 or H284_RS0112885

78. 3-oxoacyl-[acyl-carrier-protein] synthase (n-C8:0), EC 2.3.1.41
   proton + Hexanoyl-ACP (n-C6:0ACP) + Malonyl-[acyl-carrier protein] → 3-Oxooctanoyl-[acyl-carrier protein] + acyl carrier protein + Carbon dioxide  (cytosol)
   Genes: H284_RS0100670 and H284_RS0100680

79. 3-oxoacyl-[acyl-carrier-protein] reductase (n-C8:0), EC 1.1.1.100
   3-Oxooctanoyl-[acyl-carrier protein] + proton + Nicotinamide adenine dinucleotide phosphate - reduced ⇌ (R)-3-Hydroxyoctanoyl-[acyl-carrier protein] + Nicotinamide adenine dinucleotide phosphate  (cytosol)
   Genes: H284_RS0112210 or H284_RS0119670 or H284_RS0111485 or H284_RS0104390 or H284_RS0108270 or H284_RS20135 or H284_RS0116750 or H284_RS0104610 or H284_RS0112500 or H284_RS0115735 or H284_RS0113555 or H284_RS0100180 or H284_RS0114390 or H284_RS0116695

80. 6mthept2eACP[c][e]:nad[c]P+ oxidoreductase (A-specific), EC 1.3.1.10
   6-methyl-trans-hept-2-enoyl-ACP + proton + Nicotinamide adenine dinucleotide phosphate - reduced → 6-methyl-heptanoyl-ACP + Nicotinamide adenine dinucleotide phosphate  (cytosol)
   Genes: H284_RS0100125 or H284_RS0112885

81. 6-methyl-heptanoyl-ACPmalonyl-[acyl-carrier-protein] C-acyltransferase (decarboxylating), EC 2.3.1.41
   6-methyl-heptanoyl-ACP + proton + Malonyl-[acyl-carrier protein] → 8-methyl-3-oxo-nonanoyl-ACP + acyl carrier protein + Carbon dioxide  (cytosol)
   Genes: H284_RS0100680 and H284_RS0100670

82. 8-methyl-3-oxo-nonanoyl-ACPNADP+ oxidoreductase, EC 1.1.1.100
   8-methyl-3-oxo-nonanoyl-ACP + proton + Nicotinamide adenine dinucleotide phosphate - reduced ⇌ 8-methyl-3-hydroxy-nonanoyl-ACP + Nicotinamide adenine dinucleotide phosphate  (cytosol)
   Genes: H284_RS0116750 or H284_RS0104610 or H284_RS0115735 or H284_RS0112500 or H284_RS0114390 or H284_RS0116695 or H284_RS0113555 or H284_RS0100180 or H284_RS0112210 or H284_RS0119670 or H284_RS0104390 or H284_RS0111485 or H284_RS20135 or H284_RS0108270

83. enoyl-[acyl-carrier-protein] reductase (NADPH) (n-C8:0), EC 1.3.1.10
   proton + Nicotinamide adenine dinucleotide phosphate - reduced + trans-Oct-2-enoyl-[acyl-carrier protein] → Nicotinamide adenine dinucleotide phosphate + Octanoyl-ACP (n-C8:0ACP)  (cytosol)
   Genes: H284_RS0100125 or H284_RS0112885

84. 3-oxoacyl-[acyl-carrier-protein] synthase (n-C10:0), EC 2.3.1.41
   proton + Malonyl-[acyl-carrier protein] + Octanoyl-ACP (n-C8:0ACP) → 3-Oxodecanoyl-[acyl-carrier protein] + acyl carrier protein + Carbon dioxide  (cytosol)
   Genes: H284_RS0100670 and H284_RS0100680

85. 3-oxoacyl-[acyl-carrier-protein] reductase (n-C10:0), EC 1.1.1.100
   3-Oxodecanoyl-[acyl-carrier protein] + proton + Nicotinamide adenine dinucleotide phosphate - reduced ⇌ (R)-3-Hydroxydecanoyl-[acyl-carrier protein] + Nicotinamide adenine dinucleotide phosphate  (cytosol)
   Genes: H284_RS0114390 or H284_RS0116695 or H284_RS0100180 or H284_RS0113555 or H284_RS0115735 or H284_RS0112500 or H284_RS0104610 or H284_RS0116750 or H284_RS20135 or H284_RS0108270 or H284_RS0104390 or H284_RS0111485 or H284_RS0119670 or H284_RS0112210

86. 8mtnon2eACP[c][e]:nad[c]P+ oxidoreductase (A-specific), EC 1.3.1.10
   8-methyl-trans-non-2-enoyl-ACP + proton + Nicotinamide adenine dinucleotide phosphate - reduced → 8-methyl-nonanoyl-ACP + Nicotinamide adenine dinucleotide phosphate  (cytosol)
   Genes: H284_RS0100125 or H284_RS0112885

87. 8-methyl-nonanoyl-ACPmalonyl-[acyl-carrier-protein] C-acyltransferase (decarboxylating), EC 2.3.1.41
   8-methyl-nonanoyl-ACP + proton + Malonyl-[acyl-carrier protein] → 10-methyl-3-oxo-undecanoyl-ACP + acyl carrier protein + Carbon dioxide  (cytosol)
   Genes: H284_RS0100670 and H284_RS0100680

88. 10-methyl-3-oxo-undecanoyl-ACPNADP+ oxidoreductase, EC 1.1.1.100
   10-methyl-3-oxo-undecanoyl-ACP + proton + Nicotinamide adenine dinucleotide phosphate - reduced ⇌ 10-methyl-3-hydroxy-undecanoyl-ACP + Nicotinamide adenine dinucleotide phosphate  (cytosol)
   Genes: H284_RS0119670 or H284_RS0112210 or H284_RS0108270 or H284_RS20135 or H284_RS0111485 or H284_RS0104390 or H284_RS0104610 or H284_RS0116750 or H284_RS0113555 or H284_RS0100180 or H284_RS0114390 or H284_RS0116695 or H284_RS0112500 or H284_RS0115735

89. 3-hydroxyacyl-CoA dehydratase (3-hydroxyisobutyryl-CoA), EC 4.2.1.17
   2-Methylprop-2-enoyl-CoA + Water → (S)-3-Hydroxyisobutyryl-CoA  (cytosol)
   Genes: H284_RS0116220 or H284_RS0116270 or H284_RS0118805 or H284_RS0104105

90. 2-Methylprop-2-enoyl-CoA (2-Methylbut-2-enoyl-CoA), EC 4.2.1.17
   2-methylcrotonoyl-CoA(4-) + Water ⇌ (2S,3S)-3-hydroxy-2-methylbutanoyl-CoA(4-)  (cytosol)
   Genes: H284_RS0104105 or H284_RS0116220 or H284_RS0116270 or H284_RS0118805

91. 3-hydroxyacyl-CoA dehydrogenase (2-Methylacetoacetyl-CoA), EC 1.1.1.35
   (2S,3S)-3-hydroxy-2-methylbutanoyl-CoA(4-) + Nicotinamide adenine dinucleotide ⇌ 2-methylacetoacetyl-CoA(4-) + proton + Nicotinamide adenine dinucleotide - reduced  (cytosol)
   Genes: unknown gene and (H284_RS0118805 or H284_RS0105760 or H284_RS0116265)

92. Fatty-Acid- Coenzyme A Ligase (Tetradecanoate), EC 6.2.1.3
   ATP + Coenzyme A + tetradecanoate (n-C14:0) → AMP + Diphosphate + Tetradecanoyl-CoA (n-C14:0CoA)  (cytosol)
   Genes: H284_RS0101890 or H284_RS0116760 or H284_RS0118280 or H284_RS0112205

93. C160 Fatty Acid Activation, EC 6.2.1.3
   ATP + Coenzyme A + Hexadecanoate (n-C16:0) → AMP + Palmitoyl-CoA (n-C16:0CoA) + Diphosphate  (cytosol)
   Genes: H284_RS0112205 or H284_RS0101890 or H284_RS0116760 or H284_RS0118280

94. Fatty-Acid- Coenzyme A Ligase (Hexadecenoate)
   ATP + Coenzyme A + Hexadecenoate (n-C16:1) ⇌ AMP + Hexadecenoyl-CoA (n-C16:1CoA) + Diphosphate  (cytosol)
   Genes: H284_RS0112205 or H284_RS0116760 or H284_RS0118280 or H284_RS0101890

95. C180 Fatty Acid Activation, EC 6.2.1.3
   ATP + Coenzyme A + octadecanoate (n-C18:0) → AMP + Diphosphate + Stearoyl-CoA (n-C18:0CoA)  (cytosol)
   Genes: H284_RS0112205 or H284_RS0116760 or H284_RS0118280 or H284_RS0101890

96. C181 Fatty Acid Activation, EC 6.2.1.3
   ATP + Coenzyme A + octadecenoate (n-C18:1) → AMP + Octadecenoyl-CoA (n-C18:1CoA) + Diphosphate  (cytosol)
   Genes: H284_RS0118280 or H284_RS0116760 or H284_RS0101890 or H284_RS0112205

97. fatty-acid--CoA ligase (ANTEISO15), EC 6.2.1.3
   ATP + Coenzyme A + Fatty acid (Anteiso-C15:0) ⇌ fa4coa,Anteiso-C15:0 CoA Anteisopentadecanoyl-CoA + AMP + Diphosphate  (cytosol)
   Genes: H284_RS0112205 or H284_RS0101890 or H284_RS0116760 or H284_RS0118280

98. fatty-acid--CoA ligase (ANTEISO17), EC 6.2.1.3
   ATP + Coenzyme A + Fatty acid (Anteiso-C17:0) ⇌ fa12coa,Anteiso-C17:0 CoA Anteisoheptadecanoyl-CoA + AMP + Diphosphate  (cytosol)
   Genes: H284_RS0112205 or H284_RS0118280 or H284_RS0116760 or H284_RS0101890

99. fatty-acid--CoA ligase (ISO14), EC 6.2.1.3
   ATP + Coenzyme A + Fatty acid (Iso-C14:0) ⇌ AMP + fa1coa,Iso-C14:0 CoA Isotetradecanoyl-CoA + Diphosphate  (cytosol)
   Genes: H284_RS0101890 or H284_RS0118280 or H284_RS0116760 or H284_RS0112205

100. fatty-acid--CoA ligase (ISO15), EC 6.2.1.3
   ATP + Coenzyme A + Fatty acid (Iso-C15:0) ⇌ AMP + fa3coa,Iso-C15:0 CoA Isopentadecanoyl-CoA + Diphosphate  (cytosol)
   Genes: H284_RS0118280 or H284_RS0116760 or H284_RS0101890 or H284_RS0112205

101. fatty-acid--CoA ligase (ISO16), EC 6.2.1.3
   ATP + Coenzyme A + Fatty acid (iso-C16:0) ⇌ AMP + fa6coa,Iso-C16:0 CoA Isohexadecanoyl-CoA + Diphosphate  (cytosol)
   Genes: H284_RS0101890 or H284_RS0116760 or H284_RS0118280 or H284_RS0112205

102. fatty-acid--CoA ligase (ISO17), EC 6.2.1.3
   ATP + Coenzyme A + Fatty acid (Iso-C17:0) ⇌ AMP + fa11coa, Iso-C17:0 CoA Isoheptadecanoyl-CoA + Diphosphate  (cytosol)
   Genes: H284_RS0112205 or H284_RS0101890 or H284_RS0116760 or H284_RS0118280

103. 3-hydroxyacyl-CoA dehydrogenase (acetoacetyl-CoA), EC 1.1.1.35
   Acetoacetyl-CoA + proton + Nicotinamide adenine dinucleotide - reduced ⇌ (S)-3-hydroxybutanoyl-CoA(4-) + Nicotinamide adenine dinucleotide  (cytosol)
   Genes: unknown gene and (H284_RS0118805 or H284_RS0105760 or H284_RS0116265)

104. 3-hydroxyacyl-CoA dehydratase (3-hydroxybutanoyl-CoA), EC 4.2.1.17
   (S)-3-hydroxybutanoyl-CoA(4-) ⇌ crotonoyl-CoA(4-) + Water  (cytosol)
   Genes: H284_RS0118805 or H284_RS0116270 or H284_RS0116220 or H284_RS0104105

105. 3-hydroxyacyl-CoA dehydrogenase (3-oxohexanoyl-CoA), EC 1.1.1.35
   3-Oxohexanoyl-CoA + proton + Nicotinamide adenine dinucleotide - reduced ⇌ (S)-3-Hydroxyhexanoyl-CoA + Nicotinamide adenine dinucleotide  (cytosol)
   Genes: unknown gene and (H284_RS0116265 or H284_RS0105760 or H284_RS0118805)

106. 3-hydroxyacyl-CoA dehydrogenase (3-oxooctanoyl-CoA), EC 1.1.1.35
   3-Oxooctanoyl-CoA + proton + Nicotinamide adenine dinucleotide - reduced ⇌ (S)-3-Hydroxyoctanoyl-CoA + Nicotinamide adenine dinucleotide  (cytosol)
   Genes: (H284_RS0116265 or H284_RS0105760 or H284_RS0118805) and unknown gene

107. 3-hydroxyacyl-CoA dehydratase (3-hydroxyoctanoyl-CoA), EC 4.2.1.17
   (S)-3-Hydroxyoctanoyl-CoA ⇌ Water + trans-Oct-2-enoyl-CoA  (cytosol)
   Genes: H284_RS0104105 or H284_RS0118805 or H284_RS0116220 or H284_RS0116270

108. 3-hydroxyacyl-CoA dehydrogenase (3-oxodecanoyl-CoA), EC 1.1.1.35
   3-Oxodecanoyl-CoA + proton + Nicotinamide adenine dinucleotide - reduced ⇌ (S)-3-Hydroxydecanoyl-CoA + Nicotinamide adenine dinucleotide  (cytosol)
   Genes: unknown gene and (H284_RS0116265 or H284_RS0105760 or H284_RS0118805)

109. 3-hydroxyacyl-CoA dehydratase (3-hydroxydecanoyl-CoA), EC 4.2.1.17
   (S)-3-Hydroxydecanoyl-CoA ⇌ trans-Dec-2-enoyl-CoA + Water  (cytosol)
   Genes: H284_RS0116220 or H284_RS0116270 or H284_RS0118805 or H284_RS0104105

110. 3-hydroxyacyl-CoA dehydrogenase (3-oxododecanoyl-CoA), EC 1.1.1.35
   3-Oxododecanoyl-CoA + proton + Nicotinamide adenine dinucleotide - reduced ⇌ (S)-3-Hydroxydodecanoyl-CoA + Nicotinamide adenine dinucleotide  (cytosol)
   Genes: unknown gene and (H284_RS0118805 or H284_RS0105760 or H284_RS0116265)

111. 3-hydroxyacyl-CoA dehydratase (3-hydroxydodecanoyl-CoA), EC 4.2.1.17
   (S)-3-Hydroxydodecanoyl-CoA ⇌ trans-Dodec-2-enoyl-CoA + Water  (cytosol)
   Genes: H284_RS0118805 or H284_RS0116270 or H284_RS0116220 or H284_RS0104105

112. 3-hydroxyacyl-CoA dehydrogenase (3-oxotetradecanoyl-CoA), EC 1.1.1.35
   3-Oxotetradecanoyl-CoA + proton + Nicotinamide adenine dinucleotide - reduced ⇌ (S)-3-Hydroxytetradecanoyl-CoA + Nicotinamide adenine dinucleotide  (cytosol)
   Genes: unknown gene and (H284_RS0118805 or H284_RS0116265 or H284_RS0105760)

113. 3-hydroxyacyl-CoA dehydratase (3-hydroxytetradecanoyl-CoA), EC 4.2.1.17
   (S)-3-Hydroxytetradecanoyl-CoA ⇌ Water + trans-Tetradec-2-enoyl-CoA  (cytosol)
   Genes: H284_RS0116270 or H284_RS0116220 or H284_RS0118805 or H284_RS0104105

114. 3-hydroxyacyl-CoA dehydrogenase (3-oxohexadecanoyl-CoA), EC 1.1.1.35
   3-oxopalmitoyl-CoA(4-) + proton + Nicotinamide adenine dinucleotide - reduced ⇌ (S)-3-Hydroxyhexadecanoyl-CoA + Nicotinamide adenine dinucleotide  (cytosol)
   Genes: (H284_RS0105760 or H284_RS0116265 or H284_RS0118805) and unknown gene

115. 3-hydroxyacyl-CoA dehydratase (3-hydroxyhexadecanoyl-CoA), EC 4.2.1.17
   (S)-3-Hydroxyhexadecanoyl-CoA ⇌ Water + trans-Hexadec-2-enoyl-CoA  (cytosol)
   Genes: H284_RS0104105 or H284_RS0116270 or H284_RS0116220 or H284_RS0118805

116. 3-hydroxyadipyl-CoA dehydrogenase (NADH), EC 1.1.1.35
   (3S)-3-Hydroxyadipyl-CoA + Nicotinamide adenine dinucleotide → proton + Nicotinamide adenine dinucleotide - reduced + 3-Oxoadipyl-CoA  (cytosol)
   Genes: unknown gene and (H284_RS0118805 or H284_RS0116265 or H284_RS0105760)

117. beta-ketoacyl-ACP synthase, EC 2.3.1.41
   Acetyl-ACP + proton + Malonyl-[acyl-carrier protein] → acyl carrier protein + Acetoacetyl-ACP + Carbon dioxide  (cytosol)
   Genes: H284_RS0100680 and H284_RS0100670

118. 3-oxoacyl-[acyl-carrier-protein] reductase (n-C4:0), EC 1.1.1.100
   Acetoacetyl-ACP + proton + Nicotinamide adenine dinucleotide phosphate - reduced ⇌ (3R)-3-Hydroxyacyl-[acyl-carrier protein] + Nicotinamide adenine dinucleotide phosphate  (cytosol)
   Genes: H284_RS0100180 or H284_RS0113555 or H284_RS0116695 or H284_RS0114390 or H284_RS0112500 or H284_RS0115735 or H284_RS0104610 or H284_RS0116750 or H284_RS0108270 or H284_RS20135 or H284_RS0111485 or H284_RS0104390 or H284_RS0119670 or H284_RS0112210

Subsystem: Fatty acid synthesis